Aminoacyl-tRNA biosynthesis - Prosthecochloris aestuarii
KEGG pathway paa00970
Organism: Prosthecochloris aestuarii (Prokaryotes > Bacteria > Chlorobiota > Prosthecochloris)
Projected from a reference pathway through KEGG orthologs, so not all of it need apply to this organism.
Class: Genetic Information Processing > Translation

Reactions:
L-Tyrosine => L-Tyrosyl-tRNA(Tyr). ATP + L-Tyrosine + tRNA(Tyr) <=> AMP + Diphosphate + L-Tyrosyl-tRNA(Tyr) (R02918, EC 6.1.1.1). Catalysed by tyrosyl-tRNA synthetase: Paes_0706.
L-Alanine => L-Alanyl-tRNA. ATP + L-Alanine + tRNA(Ala) <=> AMP + Diphosphate + L-Alanyl-tRNA (R03038, EC 6.1.1.7). Catalysed by alanyl-tRNA synthetase: Paes_0302.
L-Arginine => L-Arginyl-tRNA(Arg). ATP + L-Arginine + tRNA(Arg) <=> AMP + Diphosphate + L-Arginyl-tRNA(Arg) (R03646, EC 6.1.1.19). Catalysed by arginyl-tRNA synthetase: Paes_2238.
L-Asparaginyl-tRNA(Asn) => L-Aspartyl-tRNA(Asn). L-Asparaginyl-tRNA(Asn) + L-Glutamate + Orthophosphate + ADP <=> L-Aspartyl-tRNA(Asn) + L-Glutamine + ATP + H2O (R04212, EC 6.3.5.6). Catalysed by aspartyl-tRNA(Asn)/glutamyl-tRNA(Gln) amidotransferase subunit A: Paes_0402; aspartyl-tRNA(Asn)/glutamyl-tRNA(Gln) amidotransferase subunit B: Paes_2080; aspartyl-tRNA(Asn)/glutamyl-tRNA(Gln) amidotransferase subunit C: Paes_1869.
L-Cysteine => L-Cysteinyl-tRNA(Cys). ATP + L-Cysteine + tRNA(Cys) <=> AMP + Diphosphate + L-Cysteinyl-tRNA(Cys) (R03650, EC 6.1.1.16). Catalysed by cysteinyl-tRNA synthetase: Paes_2033.
L-Glutamate => L-Glutamyl-tRNA(Gln). ATP + L-Glutamate + tRNA(Gln) <=> AMP + Diphosphate + L-Glutamyl-tRNA(Gln) (R03651, EC 6.1.1.24). Catalysed by nondiscriminating glutamyl-tRNA synthetase: Paes_1783.
Glutaminyl-tRNA => L-Glutamyl-tRNA(Gln). Glutaminyl-tRNA + L-Glutamate + Orthophosphate + ADP <=> L-Glutamyl-tRNA(Gln) + L-Glutamine + ATP + H2O (R03905, EC 6.3.5.7). Catalysed by aspartyl-tRNA(Asn)/glutamyl-tRNA(Gln) amidotransferase subunit A: Paes_0402; aspartyl-tRNA(Asn)/glutamyl-tRNA(Gln) amidotransferase subunit B: Paes_2080; aspartyl-tRNA(Asn)/glutamyl-tRNA(Gln) amidotransferase subunit C: Paes_1869.
Glycine => Glycyl-tRNA(Gly). ATP + Glycine + tRNA(Gly) <=> AMP + Diphosphate + Glycyl-tRNA(Gly) (R03654, EC 6.1.1.14). Catalysed by glycyl-tRNA synthetase: Paes_0024.
L-Histidine => L-Histidyl-tRNA(His). ATP + L-Histidine + tRNA(His) <=> AMP + Diphosphate + L-Histidyl-tRNA(His) (R03655, EC 6.1.1.21). Catalysed by histidyl-tRNA synthetase: Paes_0362.
L-Isoleucine => L-Isoleucyl-tRNA(Ile). ATP + L-Isoleucine + tRNA(Ile) <=> AMP + Diphosphate + L-Isoleucyl-tRNA(Ile) (R03656, EC 6.1.1.5). Catalysed by isoleucyl-tRNA synthetase: Paes_1709.
L-Leucine => L-Leucyl-tRNA. ATP + L-Leucine + tRNA(Leu) <=> AMP + Diphosphate + L-Leucyl-tRNA (R03657, EC 6.1.1.4). Catalysed by leucyl-tRNA synthetase: Paes_0505.
L-Lysine => L-Lysyl-tRNA. ATP + L-Lysine + tRNA(Lys) <=> AMP + Diphosphate + L-Lysyl-tRNA (R03658, EC 6.1.1.6). Catalysed by lysyl-tRNA synthetase, class II: Paes_1508.
L-Methionine => L-Methionyl-tRNA. ATP + L-Methionine + tRNA(Met) <=> AMP + Diphosphate + L-Methionyl-tRNA (R03659, EC 6.1.1.10). Catalysed by methionyl-tRNA synthetase: Paes_1367.
L-Methionyl-tRNA + 10-Formyltetrahydrofolate <=> Tetrahydrofolate + N-Formylmethionyl-tRNA (R03940, EC 2.1.2.9). Catalysed by methionyl-tRNA formyltransferase: Paes_1570.
L-Phenylalanine => L-Phenylalanyl-tRNA(Phe). ATP + L-Phenylalanine + tRNA(Phe) <=> AMP + Diphosphate + L-Phenylalanyl-tRNA(Phe) (R03660, EC 6.1.1.20). Catalysed by phenylalanyl-tRNA synthetase alpha chain: Paes_0163; phenylalanyl-tRNA synthetase beta chain: Paes_0815.
L-Proline => L-Prolyl-tRNA(Pro). ATP + L-Proline + tRNA(Pro) <=> AMP + Diphosphate + L-Prolyl-tRNA(Pro) (R03661, EC 6.1.1.15). Catalysed by prolyl-tRNA synthetase: Paes_1587.
L-Serine => L-Seryl-tRNA(Ser). ATP + L-Serine + tRNA(Ser) <=> AMP + Diphosphate + L-Seryl-tRNA(Ser) (R03662, EC 6.1.1.11). Catalysed by seryl-tRNA synthetase: Paes_0731.
L-Threonine => L-Threonyl-tRNA(Thr). ATP + L-Threonine + tRNA(Thr) <=> AMP + Diphosphate + L-Threonyl-tRNA(Thr) (R03663, EC 6.1.1.3). Catalysed by threonyl-tRNA synthetase: Paes_0167.
L-Tryptophan => L-Tryptophanyl-tRNA(Trp). ATP + L-Tryptophan + tRNA(Trp) <=> AMP + Diphosphate + L-Tryptophanyl-tRNA(Trp) (R03664, EC 6.1.1.2). Catalysed by tryptophanyl-tRNA synthetase: Paes_2236.
L-Valine => L-Valyl-tRNA(Val). ATP + L-Valine + tRNA(Val) <=> AMP + Diphosphate + L-Valyl-tRNA(Val) (R03665, EC 6.1.1.9). Catalysed by valyl-tRNA synthetase: Paes_1836.
L-Aspartate => L-Aspartyl-tRNA(Asp). tRNA(Asp) + L-Aspartate + ATP <=> L-Aspartyl-tRNA(Asp) + Diphosphate + AMP (R05577, EC 6.1.1.12). Catalysed by aspartyl-tRNA synthetase: Paes_1469.
L-Glutamate => L-Glutamyl-tRNA(Glu). tRNA(Glu) + L-Glutamate + ATP <=> L-Glutamyl-tRNA(Glu) + Diphosphate + AMP (R05578, EC 6.1.1.17, 6.1.1.24). Catalysed by glutamyl-tRNA synthetase: Paes_1783.
L-Serine => L-Seryl-tRNA(Sec). ATP + L-Serine + tRNA(Sec) <=> AMP + Diphosphate + L-Seryl-tRNA(Sec) (R08218, EC 6.1.1.11). Catalysed by seryl-tRNA synthetase: Paes_0731.

Other genes on the map:
Paes_R0005: tRNA-Ala [K14218]
Paes_R0045: tRNA-Ala [K14218]
Paes_R0049: tRNA-Ala [K14218]
Paes_R0009: tRNA-Arg [K14219]
Paes_R0022: tRNA-Arg [K14219]
Paes_R0027: tRNA-Arg [K14219]
Paes_R0033: tRNA-Arg [K14219]
Paes_R0008: tRNA-Asn [K14220]
Paes_R0047: tRNA-Asp [K14221]
Paes_R0035: tRNA-Cys [K14222]
Paes_R0021: tRNA-Gln [K14223]
Paes_R0025: tRNA-Gln [K14223]
Paes_R0023: tRNA-Glu [K14224]
Paes_R0029: tRNA-Glu [K14224]
Paes_R0020: tRNA-Gly [K14225]
Paes_R0043: tRNA-Gly [K14225]
Paes_R0048: tRNA-Gly [K14225]
Paes_R0028: tRNA-His [K14226]
Paes_R0004: tRNA-Ile [K14227]
Paes_R0015: tRNA-Leu [K14228]
Paes_R0017: tRNA-Leu [K14228]
Paes_R0031: tRNA-Leu [K14228]
Paes_R0032: tRNA-Leu [K14228]
Paes_R0044: tRNA-Leu [K14228]
Paes_R0016: tRNA-Lys [K14229]
Paes_R0030: tRNA-Lys [K14229]
Paes_R0024: tRNA-Met [K14230]
Paes_R0037: tRNA-Met [K14230]
Paes_R0038: tRNA-Met [K14230]
Paes_R0042: tRNA-Met [K14230]
Paes_R0046: tRNA-Phe [K14231]
Paes_R0014: tRNA-Pro [K14232]
Paes_R0026: tRNA-Pro [K14232]
Paes_R0034: tRNA-Pro [K14232]
Paes_R0019: tRNA-Ser [K14233]
Paes_R0039: tRNA-Ser [K14233]
Paes_R0040: tRNA-Ser [K14233]
Paes_R0041: tRNA-Ser [K14233]
Paes_R0001: tRNA-Thr [K14234]
Paes_R0010: tRNA-Thr [K14234]
Paes_R0012: tRNA-Thr [K14234]
Paes_R0013: tRNA-Trp [K14235]
Paes_R0011: tRNA-Tyr [K14236]
Paes_R0002: tRNA-Val [K14237]
Paes_R0018: tRNA-Val [K14237]
Paes_R0036: tRNA-Val [K14237]
